Organism: Elaeis guineensis
Source: MapMan bin assignment (PLAZA 5.0)

Scaffolding subunit TFB3 (2):
p5.00_sc00001_p0868, p5.00_sc00350_p0001

Cyclin subunit (1):
p5.00_sc00237_p0001

Cyclin-dependent subunit (1):
p5.00_sc00067_p0024

MapMan bin: DNA damage response > nucleotide excision repair (NER) > multi-functional TFIIh complex > CAK kinase module
Identifier: 14.6.3.1
Parent bin: DNA damage response > nucleotide excision repair (NER) > multi-functional TFIIh complex
Child terms with annotated genes: DNA damage response > nucleotide excision repair (NER) > multi-functional TFIIh complex > CAK kinase module > scaffolding subunit TFB3 (2); DNA damage response > nucleotide excision repair (NER) > multi-functional TFIIh complex > CAK kinase module > cyclin subunit (1); DNA damage response > nucleotide excision repair (NER) > multi-functional TFIIh complex > CAK kinase module > cyclin-dependent kinase subunit (1)
